Organism: Candidatus Bartonella washoeensis Sb944nv. Proteins placed by automatic annotation (unreviewed entries).

Sub-pathway: dUMP from dCTP (dUTP route)
Step 2 of 2: dUTP diphosphatase (EC 3.6.1.23). Genes: dut (MCQ_00559, J1J6W7)
  dUTP + H2O = dUMP + diphosphate + H(+) [RHEA:10248]

Pathway: dUMP biosynthesis (pyrimidine metabolism) in Candidatus Bartonella washoeensis Sb944nv.
